Organism: Acer truncatum
Source: MapMan bin assignment (PLAZA 5.0)

De novo biosynthesis (11):
Atru.chr1.3234 Atru.chr1.5 Atru.chr11.1102 Atru.chr11.1106 Atru.chr12.1386 Atru.chr12.1389 Atru.chr3.3712 Atru.chr4.2901 Atru.chr4.649 Atru.chr5.1051 Atru.chr6.2972

Salvage pathway (5):
Atru.chr2.3775, Atru.chr6.2538, Atru.chr6.2437, Atru.chr2.3755, Atru.chr8.2067

Phosphotransfers (5):
Atru.chr5.33, Atru.chr4.784, Atru.chr1.674, Atru.chr5.63, Atru.chr1.669

Catabolism (10):
Atru.chr3.2617, Atru.chr4.313, Atru.chr12.1084, Atru.chr3.3000, Atru.chr5.2957, Atru.BG.197.p, Atru.chr7.1575, Atru.chr8.2365, Atru.chr9.1597, Atru.chr6.1274

MapMan bin: Nucleotide metabolism > pyrimidines
Identifier: 6.2
Parent bin: Nucleotide metabolism
Child terms with annotated genes: Nucleotide metabolism > pyrimidines > de novo biosynthesis (11); Nucleotide metabolism > pyrimidines > salvage pathway (5); Nucleotide metabolism > pyrimidines > phosphotransfers (5); Nucleotide metabolism > pyrimidines > catabolism (10)
